Organism: Brassica napus
Source: MapMan bin assignment (PLAZA 5.0)

Genes assigned to this bin (3):
- C09p68870
- A10p28580
- A03p03570

MapMan bin: Cellular respiration > oxidative phosphorylation > NADH dehydrogenase complex > non-core modules > alpha subcomplex > component NDUFA7
Identifier: 2.4.1.4.1.6
Parent bin: Cellular respiration > oxidative phosphorylation > NADH dehydrogenase complex > non-core modules > alpha subcomplex
